N-acetylneuraminate degradation in Gordonibacter pamelaeae

Class: Amino-sugar metabolism. Proteins placed by automatic annotation (unreviewed entries).

Sub-pathway: D-fructose 6-phosphate from N-acetylneuraminate
Step 5 of 5: glucosamine-6-phosphate deaminase (EC 3.5.99.6). Genes: nagB (C1877_13570, A0A369LSK9)
  alpha-D-glucosamine 6-phosphate + H2O = beta-D-fructose 6-phosphate + NH4(+) [RHEA:12172]
